# DNA damage response > DNA repair polymerase activities > DNA polymerase eta (POLH)

Organism: Sequoiadendron giganteum
Source: MapMan bin assignment (PLAZA 5.0)

Genes assigned to this bin (2):
- SEGI_02016
- SEGI_36625

Identifier: 14.2.1
Parent bin: DNA damage response > DNA repair polymerase activities
